MapMan bin: Amino acid metabolism > biosynthesis > glutamate family > glutamate-derived amino acids > ornithine > N2-acetylornithine aminotransferase
Species: Olea europaea
Database: MapMan bin assignment (PLAZA 5.0)
Identifier: 4.1.1.1.1.4
Parent bin: Amino acid metabolism > biosynthesis > glutamate family > glutamate-derived amino acids > ornithine

Genes assigned to this bin (1):
- Oeu029905.1
